Selenocysteinyl-tRNA(Sec) biosynthesis in Microvirga lotononidis

Class: Aminoacyl-tRNA biosynthesis. Proteins placed by automatic annotation (unreviewed entries).

Sub-pathway: L-seryl-tRNA(Sec) from L-serine and tRNA(Sec)
Step 1 of 1: serine--tRNA ligase (EC 6.1.1.11). Genes: serS (MicloDRAFT_00050960, I4YX18)
  tRNA(Sec) + L-serine + ATP = L-seryl-tRNA(Sec) + AMP + diphosphate + H(+) [RHEA:42580]
  tRNA(Ser) + L-serine + ATP = L-seryl-tRNA(Ser) + AMP + diphosphate + H(+) [RHEA:12292]

Sub-pathway: selenocysteinyl-tRNA(Sec) from L-seryl-tRNA(Sec) (bacterial route)
Step 1 of 1: L-seryl-tRNA(Sec) selenium transferase (EC 2.9.1.1). Genes: selA (MicloDRAFT_00024720, I4YXY5)
  L-seryl-tRNA(Sec) + selenophosphate + H(+) = L-selenocysteinyl-tRNA(Sec) + phosphate [RHEA:22728]
